UDP-N-acetyl-alpha-D-glucosamine biosynthesis in Limosilactobacillus frumenti DSM 13145

Class: Nucleotide-sugar biosynthesis. Proteins placed by automatic annotation (unreviewed entries).

Sub-pathway: UDP-N-acetyl-alpha-D-glucosamine from N-acetyl-alpha-D-glucosamine 1-phosphate
Step 1 of 1: UDP-N-acetylglucosamine diphosphorylase (EC 2.7.7.23); glucosamine-1-phosphate N-acetyltransferase (EC 2.3.1.157). Genes: glmU (FD27_GL001512, A0A0R1PII9)
  N-acetyl-alpha-D-glucosamine 1-phosphate + UTP + H(+) = UDP-N-acetyl-alpha-D-glucosamine + diphosphate [RHEA:13509]
  alpha-D-glucosamine 1-phosphate + acetyl-CoA = N-acetyl-alpha-D-glucosamine 1-phosphate + CoA + H(+) [RHEA:13725]
